# MAPK signaling pathway - fly - Xiphophorus hellerii (green swordtail)
KEGG pathway xhe04013
Organism: Xiphophorus hellerii (green swordtail) (Eukaryotes > Animals > Fishes > other Teleostei)
Projected from a reference pathway through KEGG orthologs, so not all of it need apply to this organism.
Class: Environmental Information Processing > Signal transduction

[Interactions and regulation (reference wiring, genes placed by orthology)]
  egfra/116712093 [EGFR] activates shc1.
  shc1 activates sos2/sos1.
  sos2/sos1 activates kras/116735593 [KRAS].
  kras/116735593 [KRAS] activates braf.
  braf phosphorylates map2k1.
  map2k1 phosphorylates mapk1/116735682 [ERK].
  mapk1/116735682 [ERK] inhibits cicb/cica, tle3 group (tle3, tle2a, tle2b, tle1, tle3a, 116730340 [GRO]) and etv7/etv6 by phosphorylation.
  mapk1/116735682 [ERK] phosphorylates ets1.
  tle3 group represses expression of nr2e1.
  cicb/cica represses expression of nr2e1.
  rasa1 inhibits kras/116735593 [KRAS].
  ptpn11b/ptpn11a activates grb2b.
  grb2b activates sos2/sos1.
  spry2 inhibits grb2b.
  spry2 activates rasa3.
  rasa3 inhibits kras/116735593 [KRAS].
  ppp2cab/ppp2cb/116714879 [PPP2C] dephosphorylates ksr2 and braf.
  116728586 [CNKSR2] activates braf.
  116728586 [CNKSR2] binds samd10a group (samd10a, samd10, samd12, 116734677 [SAMD10_12]).
  ipo7 activates mapk1/116735682 [ERK].
  xpo1b/xpo1a inhibits etv7/etv6.
  siah1 binds tbl1x/tbl1xr1a/116721587 [TBL1].
  siah1 activates ube2d2 group (ube2d2, ube2d2l, ube2d4, 116708413 [UBE2D], 116713814 [UBE2D]).
  frk phosphorylates dok2.
  src/116710147 [SRC] phosphorylates dok2.
  tec phosphorylates dok2.
  rreb1a inhibits jun/june.
  jun/june induces expression of bmp4, pfn2b/116721633 [PFN]/116732031 [PFN] and dusp10.
  dusp10 inhibits mapk8a group (mapk8a, mapk10, mapk8b, 116714406 [JNK], 116714445 [JNK]) by dephosphorylation.
  mapk8a group phosphorylates jun/june.
  mapk8a group inhibits etv7/etv6 by phosphorylation.
  etv7/etv6 represses expression of bmp4, pfn2b/116721633 [PFN]/116732031 [PFN] and dusp10.
  rac1b group (rac1b, 116727627 [RAC1], 116727628 [RAC1], 116727629 [RAC1], 116727630 [RAC1]) activates map3k9.
  map3k9 phosphorylates map2k7.
  map2k7 phosphorylates mapk8a group.
  ppm1ba/ppm1bb inhibits map3k9 and map3k7/116709106 [MAP3K7] by dephosphorylation.
  map3k7/116709106 [MAP3K7] phosphorylates map2k7 and map2k4b/map2k4a.
  map2k4b/map2k4a phosphorylates mapk8a group.
  strn3 group (strn3, strn, strn4, 116720097 [STRN1_3_4]) binds mapk8a group, map2k7 and jun/june.
  cyld2 group (cyld2, cyld, cyldl, cyld3) activates traf6.
  traf6 binds map3k7/116709106 [MAP3K7].
  tab2 binds traf6 and map3k7/116709106 [MAP3K7].
  bmp4 activates bmpr1bb/bmpr1ba.
  bmpr1bb/bmpr1ba acts indirectly on mapk14b group (mapk14b, mapk13, mapk14a, mapk12a, mapk12b, mapk11, 116720481 [P38]).
  mapk14b group phosphorylates atf2 and mef2aa.
  mapk14b group indirectly induces expression of tbx2b/116728230 [TBX2].
  atf2 induces expression of duox/116711046 [DUOX].
  mef2aa induces expression of sod2.

[Genes]
  ets1 (116707699): C-ets-1 [K02678]
  sos2 (116709344): son of sevenless homolog 2 isoform X1 [K03099]
  sos1 (116719804): son of sevenless homolog 1 isoform X1 [K03099]
  traf6 (116718296): TNF receptor-associated factor 6 [K03175; EC 2.3.2.27]
  etv7 (116721958): ETS translocation variant 6/7 [K03211]
  etv6 (116736600): ETS translocation variant 6/7 [K03211]
  rasa1 (116729785): ras GTPase-activating protein 1 [K04352]
  116712093: epidermal growth factor receptor [K04361; EC 2.7.10.1]
  egfra (116721778): epidermal growth factor receptor [K04361; EC 2.7.10.1]
  grb2b (116735644): growth factor receptor-bound protein 2 [K04364]
  braf (116736409): serine/threonine-protein kinase B-raf isoform X1 [K04365; EC 2.7.11.1]
  map2k1 (116732473): LOW QUALITY PROTEIN: dual specificity mitogen-activated protein kinase kinase 1 [K04368; EC 2.7.12.2]
  mapk1 (116729383): mitogen-activated protein kinase 1 [K04371; EC 2.7.11.24]
  116735682: mitogen-activated protein kinase 1-like [K04371; EC 2.7.11.24]
  116714879: serine/threonine-protein phosphatase 2A catalytic subunit beta isoform-like [K04382; EC 3.1.3.16]
  ppp2cab (116728773): serine/threonine-protein phosphatase 2A catalytic subunit alpha isoform [K04382; EC 3.1.3.16]
  ppp2cb (116729847): serine/threonine-protein phosphatase 2A catalytic subunit beta isoform [K04382; EC 3.1.3.16]
  116727627: ras-related C3 botulinum toxin substrate 1-like [K04392]
  116727628: ras-related C3 botulinum toxin substrate 1-like [K04392]
  116727629: ras-related C3 botulinum toxin substrate 1-like [K04392]
  116727630: ras-related C3 botulinum toxin substrate 1-like [K04392]
  rac1b (116735310): ras-related C3 botulinum toxin substrate 1 [K04392]
  tab2 (116734627): TGF-beta-activated kinase 1 and MAP3K7-binding protein 2 isoform X1 [K04404]
  map3k9 (116709334): mitogen-activated protein kinase kinase kinase 9 isoform X1 [K04417; EC 2.7.11.25]
  116717242: mitogen-activated protein kinase kinase kinase 5 [K04426; EC 2.7.11.25]
  map3k5 (116734003): mitogen-activated protein kinase kinase kinase 5 isoform X1 [K04426; EC 2.7.11.25]
  116709106: mitogen-activated protein kinase kinase kinase 7 [K04427; EC 2.7.11.25]
  map3k7 (116733629): mitogen-activated protein kinase kinase kinase 7 isoform X1 [K04427; EC 2.7.11.25]
  map3k4 (116713097): mitogen-activated protein kinase kinase kinase 4 isoform X1 [K04428; EC 2.7.11.25]
  map2k4b (116726663): mitogen-activated protein kinase kinase 4 [K04430; EC 2.7.12.2]
  map2k4a (116734852): dual specificity mitogen-activated protein kinase kinase 4 isoform X1 [K04430; EC 2.7.12.2]
  map2k7 (116719884): dual specificity mitogen-activated protein kinase kinase 7 isoform X1 [K04431; EC 2.7.12.2]
  mapk8a (116712736): mitogen-activated protein kinase 8/9/10 (c-Jun N-terminal kinase) [K04440; EC 2.7.11.24]
  116714406: mitogen-activated protein kinase 8/9/10 (c-Jun N-terminal kinase) [K04440; EC 2.7.11.24]
  116714445: mitogen-activated protein kinase 8/9/10 (c-Jun N-terminal kinase) [K04440; EC 2.7.11.24]
  mapk10 (116723818): mitogen-activated protein kinase 10 isoform X1 [K04440; EC 2.7.11.24]
  mapk8b (116726919): mitogen-activated protein kinase 8 isoform X1 [K04440; EC 2.7.11.24]
  mapk14b (116710497): p38 MAP kinase [K04441; EC 2.7.11.24]
  116720481: p38 MAP kinase [K04441; EC 2.7.11.24]
  mapk13 (116724360): p38 MAP kinase [K04441; EC 2.7.11.24]
  mapk14a (116726572): p38 MAP kinase [K04441; EC 2.7.11.24]
  mapk12a (116734543): p38 MAP kinase [K04441; EC 2.7.11.24]
  mapk12b (116736395): p38 MAP kinase [K04441; EC 2.7.11.24]
  mapk11 (116736857): p38 MAP kinase [K04441; EC 2.7.11.24]
  jun (116721147): transcription factor AP-1 [K04448]
  june (116724071): transcription factor AP-1 [K04448]
  jun (116725965): transcription factor AP-1 [K04448]
  atf2 (116723009): cyclic AMP-dependent transcription factor ATF-2 isoform X1 [K04450]
  ppm1ba (116712543): protein phosphatase 1B isoform X1 [K04461; EC 3.1.3.16]
  ppm1bb (116727014): protein phosphatase 1B [K04461; EC 3.1.3.16]
  tle3 (116718545): transducin-like enhancer protein 3 isoform X1 [K04497]
  tle2a (116726491): groucho [K04497]
  tle2b (116726492): groucho [K04497]
  tle1 (116729995): transducin-like enhancer protein 1 isoform X1 [K04497]
  116730340: groucho [K04497]
  tle3a (116732390): groucho [K04497]
  siah1 (116737422): E3 ubiquitin-protein ligase SIAH1 isoform X1 [K04506; EC 2.3.2.27]
  116721587: F-box-like/WD repeat-containing protein TBL1XR1 [K04508]
  tbl1x (116723539): F-box-like/WD repeat-containing protein TBL1X [K04508]
  tbl1xr1a (116725156): F-box-like/WD repeat-containing protein TBL1XR1 [K04508]
  sod2 (116734470): superoxide dismutase, Fe-Mn family [K04564; EC 1.15.1.1]
  bmp4 (116709359): bone morphogenetic protein 4 [K04662]
  116710147: proto-oncogene tyrosine-protein kinase Src isoform X1 [K05704; EC 2.7.10.2]
  src (116717398): proto-oncogene tyrosine-protein kinase Src-like isoform X1 [K05704; EC 2.7.10.2]
  116721633: profilin-2-like isoform X1 [K05759]
  pfn2b (116725389): profilin-2-like isoform X1 [K05759]
  116732031: profilin-1-like [K05759]
  shc1 (116716789): SHC-transforming protein 1 [K06279]
  116708413: ubiquitin-conjugating enzyme E2 D2-like isoform X1 [K06689; EC 2.3.2.23]
  116713814: ubiquitin-conjugating enzyme E2 D2-like [K06689; EC 2.3.2.23]
  ube2d2 (116714195): ubiquitin-conjugating enzyme E2 D2 [K06689; EC 2.3.2.23]
  ube2d2l (116714613): ubiquitin-conjugating enzyme E2 2-like [K06689; EC 2.3.2.23]
  ube2d4 (116729660): ubiquitin-conjugating enzyme E2 D4 isoform X1 [K06689; EC 2.3.2.23]
  ptpn11b (116720017): tyrosine-protein phosphatase non-receptor type 11 [K07293; EC 3.1.3.48]
  ptpn11a (116724114): tyrosine-protein phosphatase non-receptor type 11 [K07293; EC 3.1.3.48]
  tec (116733280): tyrosine-protein kinase Tec [K07364; EC 2.7.10.2]
  kras (116733761): GTPase KRas isoform X1 [K07827]
  116735593: GTPase HRas-like [K07827]
  nr2e1 (116734465): nuclear receptor subfamily 2 group E member 1 [K08545]
  cyld2 (116711234): ubiquitin carboxyl-terminal hydrolase CYLD-like [K08601; EC 3.4.19.12]
  cyld (116718492): ubiquitin carboxyl-terminal hydrolase CYLD isoform X1 [K08601; EC 3.4.19.12]
  cyldl (116726257): ubiquitin carboxyl-terminal hydrolase CYLD-like [K08601; EC 3.4.19.12]
  cyld3 (116733205): ubiquitin carboxyl-terminal hydrolase CYLD-like [K08601; EC 3.4.19.12]
  frk (116734253): fyn-related kinase [K08892; EC 2.7.10.2]
  mef2aa (116732882): MADS-box transcription enhancer factor 2A [K09260]
  116728230: T-box protein 2 [K10176]
  tbx2b (116737249): T-box protein 2 [K10176]
  rasa3 (116719242): Ras GTPase-activating protein 3 [K12380]
  duox (116710584): dual oxidase 1-like [K13411; EC 1.6.3.1, 1.11.1.-]
  116711046: dual oxidase 1-like [K13411; EC 1.6.3.1, 1.11.1.-]
  bmpr1bb (116724855): bone morphogenetic protein receptor type-1B-like [K13578; EC 2.7.11.30]
  bmpr1ba (116730122): bone morphogenetic protein receptor type-1B isoform X1 [K13578; EC 2.7.11.30]
  xpo1b (116713168): exportin-1 isoform X1 [K14290]
  xpo1a (116720396): exportin-1-like [K14290]
  spry2 (116716184): protein sprouty homolog 2 [K17383]
  116728586: connector enhancer of kinase suppressor of ras 2-like isoform X1 [K17536]
  strn3 (116708812): striatin 1/3/4 [K17608]
  strn (116713796): striatin 1/3/4 [K17608]
  116720097: striatin 1/3/4 [K17608]
  strn4 (116737201): striatin 1/3/4 [K17608]
  ksr2 (116729605): kinase suppressor of Ras 2 [K18529; EC 2.7.11.1]
  rreb1a (116712079): ras-responsive element-binding protein 1 [K20210]
  dusp10 (116734333): dual specificity protein phosphatase 10 [K20216; EC 3.1.3.16, 3.1.3.48]
  ipo7 (116718548): importin-7 [K20223]
  cicb (116717160): capicua transcriptional repressor [K20225]
  cica (116731141): capicua transcriptional repressor [K20225]
  dok2 (116730170): docking protein 2 [K20234]
  samd10a (116709921): sterile alpha motif domain-containing protein 10/12 [K28209]
  samd10 (116728208): sterile alpha motif domain-containing protein 10/12 [K28209]
  samd12 (116731961): sterile alpha motif domain-containing protein 10/12 [K28209]
  116734677: sterile alpha motif domain-containing protein 10/12 [K28209]
